L-lysine biosynthesis via DAP pathway in Luteipulveratus mongoliensis

Class: Amino-acid biosynthesis. Proteins placed by automatic annotation (unreviewed entries).

Sub-pathway: (S)-tetrahydrodipicolinate from L-aspartate
Step 1 of 4: aspartate kinase (EC 2.7.2.4). Genes: VV02_23815 (A0A0K1JN77)
  L-aspartate + ATP = 4-phospho-L-aspartate + ADP [RHEA:23776]
Step 2 of 4: aspartate-semialdehyde dehydrogenase (EC 1.2.1.11). Genes: asd (VV02_23810, A0A0K1JNJ5)
  L-aspartate 4-semialdehyde + phosphate + NADP(+) = 4-phospho-L-aspartate + NADPH + H(+) [RHEA:24284]
Step 3 of 4: 4-hydroxy-tetrahydrodipicolinate synthase (EC 4.3.3.7). Genes: dapA (VV02_18240, A0A0K1JKT8)
  L-aspartate 4-semialdehyde + pyruvate = (2S,4S)-4-hydroxy-2,3,4,5-tetrahydrodipicolinate + H2O + H(+) [RHEA:34171]

Sub-pathway: LL-2,6-diaminopimelate from (S)-tetrahydrodipicolinate (succinylase route)
Step 1 of 3: 2,3,4,5-tetrahydropyridine-2,6-dicarboxylate N-succinyltransferase (EC 2.3.1.117). Genes: dapD (VV02_20395, A0A0K1JLR4)
  (S)-2,3,4,5-tetrahydrodipicolinate + succinyl-CoA + H2O = (S)-2-succinylamino-6-oxoheptanedioate + CoA [RHEA:17325]
Step 3 of 3: succinyl-diaminopimelate desuccinylase (EC 3.5.1.18). Genes: VV02_11290 (A0A0K1JHY2)
  N-succinyl-(2S,6S)-2,6-diaminopimelate + H2O = (2S,6S)-2,6-diaminopimelate + succinate [RHEA:22608]

Sub-pathway: DL-2,6-diaminopimelate from LL-2,6-diaminopimelate
Step 1 of 1: diaminopimelate epimerase (EC 5.1.1.7). Genes: dapF (VV02_17855, A0A0K1JKN4)
  (2S,6S)-2,6-diaminopimelate = meso-2,6-diaminopimelate [RHEA:15393]

Sub-pathway: L-lysine from DL-2,6-diaminopimelate
Step 1 of 1: diaminopimelate decarboxylase (EC 4.1.1.20). Genes: lysA (VV02_19640, A0A0K1JLE3)
  meso-2,6-diaminopimelate + H(+) = L-lysine + CO2 [RHEA:15101]
